L-arginine biosynthesis in Spiroplasma litorale

Class: Amino-acid biosynthesis. Proteins placed by automatic annotation (unreviewed entries).

Sub-pathway: carbamoyl phosphate from bicarbonate
Step 1 of 1: carbamoyl-phosphate synthase (glutamine-hydrolyzing) (EC 6.3.5.5). Genes: carA (SLITO_v1c07510, A0A0K1W232)
  hydrogencarbonate + L-glutamine + 2 ATP + H2O = carbamoyl phosphate + L-glutamate + 2 ADP + phosphate + 2 H(+) [RHEA:18633]
  L-glutamine + H2O = L-glutamate + NH4(+) [RHEA:15889]
Step 1 of 1: carbamoyl-phosphate synthase (glutamine-hydrolyzing) (EC 6.3.5.5); carbamoyl-phosphate synthase (ammonia) (EC 6.3.4.16). Genes: carB (SLITO_v1c07500, A0A0K1W2H5)
  hydrogencarbonate + L-glutamine + 2 ATP + H2O = carbamoyl phosphate + L-glutamate + 2 ADP + phosphate + 2 H(+) [RHEA:18633]
  hydrogencarbonate + NH4(+) + 2 ATP = carbamoyl phosphate + 2 ADP + phosphate + 2 H(+) [RHEA:18029]
